Butanoate metabolism - Ahrensia marina
KEGG pathway amax00650
Organism: Ahrensia marina (Prokaryotes > Bacteria > Alphaproteobacteria > Ahrensia)
Genes are placed on KEGG's reference pathway by orthology. The organism may not use every step.
Class: Metabolism > Carbohydrate metabolism

GABA (gamma-Aminobutyrate) shunt (module M00027, partly present)
1) L-Glutamate => 4-Aminobutanoate. Reaction R00261. No gene is listed for this step.
2) 4-Aminobutanoate <=> Succinate semialdehyde. 4-Aminobutanoate + 2-Oxoglutarate <=> Succinate semialdehyde + L-Glutamate (R01648, EC 2.6.1.19). Catalysed by 4-aminobutyrate aminotransferase: ABWH92_01350.
3) Succinate semialdehyde => Succinate. Succinate semialdehyde + NAD+ + H2O <=> Succinate + NADH + H+ (R00713, EC 1.2.1.16). Catalysed by succinate-semialdehyde dehydrogenase / glutarate-semialdehyde dehydrogenase: ABWH92_01355, ABWH92_08520, ABWH92_17910. Alternatively: Succinate semialdehyde + NADP+ + H2O <=> Succinate + NADPH + H+ (R00714, EC 1.2.1.16, 1.2.1.79). Catalysed by succinate-semialdehyde dehydrogenase / glutarate-semialdehyde dehydrogenase: ABWH92_01355, ABWH92_08520, ABWH92_17910.

Ketone body biosynthesis, acetyl-CoA => acetoacetate/3-hydroxybutyrate/acetone (module M00088, partly present)
1) Acetyl-CoA <=> Acetoacetyl-CoA. 2 Acetyl-CoA <=> CoA + Acetoacetyl-CoA (R00238, EC 2.3.1.9). Catalysed by acetyl-CoA C-acetyltransferase: ABWH92_04820.
2) Acetoacetyl-CoA + Acetyl-CoA => (S)-3-Hydroxy-3-methylglutaryl-CoA. Reaction R01978. No gene is listed for this step.
3) (S)-3-Hydroxy-3-methylglutaryl-CoA => Acetoacetate + Acetyl-CoA. Reaction R01360. No gene is listed for this step.
4) Acetoacetate <=> (R)-3-Hydroxybutanoate. (R)-3-Hydroxybutanoate + NAD+ <=> Acetoacetate + NADH + H+ (R01361, EC 1.1.1.30). Catalysed by 3-hydroxybutyrate dehydrogenase: ABWH92_07350, ABWH92_12875.
5) From the product of step 3: Acetoacetate => Acetone. Acetoacetate <=> Acetone + CO2 (R01366, EC 4.1.1.4). Catalysed by acetoacetate decarboxylase: ABWH92_17765.

Further reactions
- Acetoacetate <=> Acetoacetyl-CoA. Succinyl-CoA + Acetoacetate <=> Succinate + Acetoacetyl-CoA (R00410, EC 2.8.3.5). Catalysed by 3-oxoacid CoA-transferase subunit A: ABWH92_14980; 3-oxoacid CoA-transferase subunit B: ABWH92_14985.
- Succinate <=> Fumarate. Quinone + Succinate <=> Hydroquinone + Fumarate (R02164, EC 1.3.5.1). Catalysed by succinate dehydrogenase flavoprotein subunit: sdhA (ABWH92_07085); succinate dehydrogenase iron-sulfur subunit: ABWH92_07075; succinate dehydrogenase cytochrome b subunit: sdhC (ABWH92_07095); succinate dehydrogenase membrane anchor subunit: sdhD (ABWH92_07090).
- (R)-Malate <=> Pyruvate. (R)-Malate + NAD+ <=> Pyruvate + CO2 + NADH + H+ (R00215, EC 1.1.1.83). Catalysed by tartrate dehydrogenase/decarboxylase / D-malate dehydrogenase: ABWH92_06585.
- Pyruvate => (S)-2-Acetolactate. (S)-2-Acetolactate + CO2 <=> 2 Pyruvate (R00226, EC 2.2.1.6). Catalysed by acetolactate synthase I/II/III large subunit: ABWH92_04870, ABWH92_11960; acetolactate synthase I/III small subunit: ilvN (ABWH92_11965).
- Crotonoyl-CoA <=> (S)-3-Hydroxybutanoyl-CoA. (S)-3-Hydroxybutanoyl-CoA <=> Crotonoyl-CoA + H2O (R03026, EC 4.2.1.17). Catalysed by enoyl-CoA hydratase: ABWH92_03420.
- (S)-3-Hydroxybutanoyl-CoA <=> Acetoacetyl-CoA. (S)-3-Hydroxybutanoyl-CoA + NADP+ <=> Acetoacetyl-CoA + NADPH + H+ (R01976, EC 1.1.1.157). Catalysed by 3-hydroxybutyryl-CoA dehydrogenase: ABWH92_05035.
- (R)-3-Hydroxybutanoyl-CoA <=> Acetoacetyl-CoA. (R)-3-Hydroxybutanoyl-CoA + NADP+ <=> Acetoacetyl-CoA + NADPH + H+ (R01977, EC 1.1.1.36). Catalysed by acetoacetyl-CoA reductase: phbB (ABWH92_04825).
- (R)-3-Hydroxybutanoyl-CoA <=> Crotonoyl-CoA. (R)-3-Hydroxybutanoyl-CoA <=> Crotonoyl-CoA + H2O (R03027, EC 4.2.1.55). Catalysed by 3-hydroxybutyryl-CoA dehydratase: ABWH92_00620.
- (R)-3-Hydroxybutanoyl-CoA <=> Poly-beta-hydroxybutyrate. n (R)-3-Hydroxybutanoyl-CoA <=> Poly-beta-hydroxybutyrate + n CoA (R04254, EC 2.3.1.304). Catalysed by poly[(R)-3-hydroxyalkanoate] polymerase subunit PhaC: phaC (ABWH92_15710).
- Poly-beta-hydroxybutyrate <=> (R)-3-((R)-3-Hydroxybutanoyloxy)butanoate. Poly-beta-hydroxybutyrate + H2O <=> Poly[(R)-3-hydroxybutanoate]x + (R)-3-((R)-3-Hydroxybutanoyloxy)butanoate (R05118, EC 3.1.1.75). Catalysed by poly(3-hydroxybutyrate) depolymerase: phaZ (ABWH92_01860).
- 4-Hydroxybutanoic acid <=> Succinate semialdehyde. 4-Hydroxybutanoic acid + NAD+ <=> Succinate semialdehyde + NADH + H+ (R01644, EC 1.1.1.61). Catalysed by 4-hydroxybutyrate dehydrogenase: ABWH92_17260.
